Carbohydrate metabolism > oligosaccharide metabolism > raffinose synthase
Ananas comosus, MapMan bin assignment (PLAZA 5.0)

Identifier: 3.4.2
Parent bin: Carbohydrate metabolism > oligosaccharide metabolism

Genes assigned to this bin (1):
- LOC109716828 (galactinol--sucrose galactosyltransferase)
